Phenylalanine metabolism in Enterobacteriaceae bacterium 9 2 54FAA
Subsystem of AGORA2 Enterobacteriaceae bacterium 9 2 54FAA, a genome-scale metabolic model of Enterobacteriaceae bacterium 9 2 54FAA, version 2.01. It holds 13 reactions and 24 genes.

reaction | equation | compartment | EC | gene rule | PMID
3-deoxy-D-arabino-heptulosonate 7-phosphate synthetase | D-Erythrose 4-phosphate + H2O + Phosphoenolpyruvate -> 2-Dehydro-3-deoxy-D-arabino-heptonate 7-phosphate + phosphate | cytosol | 4.1.2.15 | 469613.3.peg.2080 or 469613.3.peg.3307 or 469613.3.peg.418 | -
3-dehydroquinate synthase | 2-Dehydro-3-deoxy-D-arabino-heptonate 7-phosphate -> 3-Dehydroquinate + phosphate | cytosol | 4.2.3.4 | 469613.3.peg.3737 | -
3-dehydroquinate dehydratase, irreversible | 3-Dehydroquinate -> 3-Dehydroshikimate + H2O | cytosol | 4.2.1.10 | 469613.3.peg.3573 | -
shikimate dehydrogenase | 3-Dehydroshikimate + H+ + NADPH <-> NADP+ + Shikimate | cytosol | 1.1.1.25 | 469613.3.peg.3159 or 469613.3.peg.3643 | -
shikimate kinase | ATP + Shikimate -> ADP + H+ + Shikimate 5-phosphate | cytosol | 2.7.1.71 | 469613.3.3738_1.peg | -
3-phosphoshikimate 1-carboxyvinyltransferase | Phosphoenolpyruvate + Shikimate 5-phosphate <-> 5-O-(1-Carboxyvinyl)-3-phosphoshikimate + phosphate | cytosol | 2.5.1.19 | 469613.3.684_6.peg | -
chorismate synthase | 5-O-(1-Carboxyvinyl)-3-phosphoshikimate -> chorismate + phosphate | cytosol | 4.2.3.5 | 469613.3.1043_9.peg | -
chorismate mutase | chorismate -> Prephenate | cytosol | 5.4.99.5 | 469613.3.3308_10_23.peg or 469613.3.3309_10_13.peg | -
L-arogenate:2-oxoglutarate aminotransferase | L-Arogenate + Oxaloacetate <-> L-aspartate + Prephenate | cytosol | 2.6.1.57 | 469613.3.1912_21.peg or 469613.3.2475_21.peg or 469613.3.2810_21.peg or 469613.3.2995_19.peg or 469613.3.3478_21.peg or 469613.3.3632_16.peg or 469613.3.455_21.peg or 469613.3.596_20.peg or 469613.3.712_21.peg or 469613.3.77_21.peg | -
prephenate dehydratase | H+ + Prephenate -> CO2 + H2O + keto-phenylpyruvate | cytosol | 4.2.1.51 | 469613.3.3309_10_13.peg | -
Phenylalanine Transaminase | 2-Oxoglutarate + L-phenylalanine <-> L-glutamate + keto-phenylpyruvate | cytosol | 2.6.1.1, 2.6.1.42, 2.6.1.5, 2.6.1.57, 2.6.1.58, 2.6.1.9 | 469613.3.1912_21.peg or 469613.3.2475_21.peg or 469613.3.2810_21.peg or 469613.3.2995_19.peg or 469613.3.3478_21.peg or 469613.3.3632_16.peg or 469613.3.455_21.peg or 469613.3.596_20.peg or 469613.3.712_21.peg or 469613.3.77_21.peg | -
Phenylacetaldehyde:NAD+ Oxidoreductase Phenylalanine Metabolism Styrene Degradation | H2O + NAD+ + phenylacetaldehyde -> 2 H+ + NADH + phenylacetate | cytosol | 1.2.1.5 | 469613.3.peg.3437 | -
Phenylacetate Coenzyme A Ligase | ATP + CoA + phenylacetate -> AMP + phenylacetyl-CoA(4-) + Diphosphate | cytosol | 6.2.1.30 | 469613.3.peg.235 | -

Genes: 469613.3.3308_10_23.peg, 469613.3.3309_10_13.peg, 469613.3.1043_9.peg, 469613.3.peg.2080, 469613.3.peg.3307, 469613.3.peg.418, 469613.3.peg.3737, 469613.3.peg.3573, 469613.3.1912_21.peg, 469613.3.2475_21.peg, 469613.3.2810_21.peg, 469613.3.2995_19.peg, 469613.3.3478_21.peg, 469613.3.3632_16.peg, 469613.3.455_21.peg, 469613.3.596_20.peg, 469613.3.712_21.peg, 469613.3.77_21.peg, 469613.3.peg.235, 469613.3.684_6.peg, 469613.3.peg.3159, 469613.3.peg.3643, 469613.3.3738_1.peg, 469613.3.peg.3437